Clusters of the STRING functional association network
Organism: Juglans regia
Each line gives the genes, then the name.

LOC108983245, LOC108984235, LOC108987533, LOC108989629, LOC108990218, LOC109006938, LOC109012002 -> Mixed, incl. PAS fold, and Gag-polypeptide of LTR copia-type
LOC108986826, LOC108987385, LOC108991643, LOC108996115, LOC109007168 -> Zinc finger, CCHC-type superfamily, and Gag-polypeptide of LTR copia-type
LOC108994317, LOC109005459, LOC109009143, LOC109010288, LOC109012808, LOC109013279 -> Gag-polypeptide of LTR copia-type, and Zinc finger
LOC108988563, LOC108990156, LOC108991755, LOC108992499, LOC109020223 -> Mixed, incl. EME1/EME2, C-terminal domain, and Acid phosphatase, class B-like
LOC108983933, LOC108989009, LOC108989966, LOC109003660, LOC109015867 -> Gag-polypeptide of LTR copia-type
LOC108982008, LOC108984155, LOC108988264, LOC109000919, LOC109007479, LOC109010952 -> GAG-pre-integrase domain, and Gag-polypeptide of LTR copia-type
LOC108979383, LOC108979466, LOC108979626, LOC108979762, LOC108979854, LOC108981547, LOC108982773, LOC108982922, LOC108984660, LOC108986012, LOC108986056, LOC108986555, LOC108986887, LOC108987513, LOC108990141, LOC108990591, LOC108990903, LOC108990954, LOC108991435, LOC108991472, LOC108991965, LOC108992552, LOC108993050, LOC108993596, LOC108994240, LOC108994280, LOC108995289, LOC108996272, LOC108997661, LOC108997671, LOC108998116, LOC108998250, LOC108998313, LOC108998446, LOC108998805, LOC108998929, LOC108998997, LOC108999378, LOC109000220, LOC109000835, LOC109002502, LOC109002684, LOC109003301, LOC109003416, LOC109004184, LOC109005462, LOC109009036, LOC109010497, LOC109010494, LOC109011677, LOC109011822, LOC109011856, LOC109012241, LOC109013312, LOC109015857, LOC109017084, LOC109018869, LOC109018905, LOC109019290, LOC109021602 -> Reverse transcriptase/Diguanylate cyclase domain, and Reverse transcriptase (RNA-dependent DNA polymerase)
LOC108979383, LOC108979466, LOC108979626, LOC108979762, LOC108979854, LOC108981547, LOC108982773, LOC108982922, LOC108984660, LOC108986056, LOC108986555, LOC108986887, LOC108987513, LOC108990141, LOC108990903, LOC108990954, LOC108991965, LOC108992552, LOC108993050, LOC108994240, LOC108994280, LOC108995289, LOC108997661, LOC108998250, LOC108998997, LOC108999378, LOC109000220, LOC109000835, LOC109002502, LOC109002684, LOC109004184, LOC109009036, LOC109010497, LOC109010494, LOC109011677, LOC109011822, LOC109011856, LOC109012241, LOC109013312, LOC109015857, LOC109017084, LOC109018869, LOC109018905, LOC109021602 -> Reverse transcriptase/Diguanylate cyclase domain, and Reverse transcriptase (RNA-dependent DNA polymerase)
LOC108979383, LOC108979626, LOC108979854, LOC108981547, LOC108982773, LOC108982922, LOC108984660, LOC108986056, LOC108986555, LOC108986887, LOC108987513, LOC108990141, LOC108991965, LOC108992552, LOC108993050, LOC108994280, LOC108995289, LOC108997661, LOC108998250, LOC108999378, LOC109000220, LOC109000835, LOC109002502, LOC109009036, LOC109010497, LOC109011677, LOC109011822, LOC109011856, LOC109013312, LOC109015857, LOC109017084, LOC109018869 -> Mixed, incl. Reverse transcriptase/Diguanylate cyclase domain, and Integrase, catalytic core
LOC108979626, LOC108979854, LOC108981547, LOC108982773, LOC108982922, LOC108984660, LOC108986056, LOC108986887, LOC108987513, LOC108990141, LOC108991965, LOC108993050, LOC108995289, LOC108997661, LOC108998250, LOC108999378, LOC109000220, LOC109000835, LOC109009036, LOC109010497, LOC109011677, LOC109011856, LOC109013312, LOC109017084, LOC109018869 -> Mixed, incl. Reverse transcriptase/Diguanylate cyclase domain, and Integrase, catalytic core
LOC108979626, LOC108979854, LOC108981547, LOC108982773, LOC108982922, LOC108986056, LOC108986887, LOC108987513, LOC108991965, LOC108993050, LOC108995289, LOC108997661, LOC108998250, LOC109000220, LOC109000835, LOC109011856, LOC109013312, LOC109018869 -> Mixed, incl. Reverse transcriptase/Diguanylate cyclase domain, and Aspartyl protease
LOC108979626, LOC108979854, LOC108981547, LOC108986056, LOC108986887, LOC108991965, LOC108995289, LOC108997661, LOC108998250, LOC109000835, LOC109013312, LOC109018869 -> Mixed, incl. Reverse transcriptase/Diguanylate cyclase domain, and Integrase, catalytic core
LOC108979626, LOC108986056, LOC108986887, LOC108997661, LOC109000835, LOC109013312 -> Mixed, incl. Integrase, catalytic core, and Reverse transcriptase/Diguanylate cyclase domain
LOC108979854, LOC108981547, LOC108991965, LOC108995289, LOC108998250, LOC109018869 -> Reverse transcriptase/Diguanylate cyclase domain, and Chromatin organization modifier domain
LOC108982773, LOC108982922, LOC108987513, LOC108993050, LOC109000220, LOC109011856 -> Mixed, incl. Aspartyl protease, and Aspartyl protease
LOC108984660, LOC108990141, LOC108999378, LOC109009036, LOC109010497, LOC109011677, LOC109017084 -> Mixed, incl. Integrase, catalytic core, and Reverse transcriptase/retrotransposon-derived protein, RNase H-like domain
LOC108979466, LOC108979762, LOC108990903, LOC108990954, LOC108994240, LOC108998997, LOC109002684, LOC109004184, LOC109010494, LOC109012241, LOC109018905, LOC109021602 -> Mixed, incl. Reverse transcriptase, RNase H-like domain, and Reverse transcriptase/Diguanylate cyclase domain
LOC108979762, LOC108990954, LOC108994240, LOC108998997, LOC109002684, LOC109012241, LOC109021602 -> Mixed, incl. Reverse transcriptase, RNase H-like domain, and Aspartyl protease
LOC108982292, LOC108983096, LOC108987064, LOC109000308, LOC109002741 -> FFD box, and AP2/ERF domain
LOC108986012, LOC108990591, LOC108991435, LOC108991472, LOC108993596, LOC108996272, LOC108997671, LOC108998116, LOC108998313, LOC108998446, LOC108998805, LOC108998929, LOC109003301, LOC109003416, LOC109005462, LOC109019290 -> Reverse transcriptase/Diguanylate cyclase domain, and Reverse transcriptase (RNA-dependent DNA polymerase)
LOC108986012, LOC108991472, LOC108996272, LOC108998116, LOC108998446, LOC109003416 -> Mixed, incl. HAT, C-terminal dimerisation domain, and DDE transposase retroviral integrase sub-family
LOC108990591, LOC108998313, LOC108998805, LOC109003301, LOC109019290 -> Reverse transcriptase/Diguanylate cyclase domain, and Reverse transcriptase (RNA-dependent DNA polymerase)
LOC108981035, LOC108986101, LOC108994463, LOC108996139, LOC109009879, LOC109020935 -> Mixed, incl. Reverse transcriptase/Diguanylate cyclase domain, and DDE transposase retroviral integrase sub-family
LOC108984358, LOC108992422, LOC108993952, LOC109000793, LOC109021659 -> Aspartyl protease, and Reverse transcriptase (RNA-dependent DNA polymerase)
LOC108988302, LOC108991219, LOC108992730, LOC108993660, LOC108997892, LOC109005458, LOC109012940, LOC109014955, LOC109017095, LOC109018195, LOC109021722 -> Mixed, incl. Reverse transcriptase/retrotransposon-derived protein, RNase H-like domain, and Integrase, catalytic core
LOC108988302, LOC109005458, LOC109014955, LOC109017095, LOC109021722 -> Mixed, incl. Integrase zinc-binding domain, and Integrase, catalytic core
LOC108980575, LOC108980832, LOC108982256, LOC108982366, LOC108983223, LOC108984338, LOC108984918, LOC108985272, LOC108987428, LOC108987694, LOC108987976, LOC108987985, LOC108988482, LOC108990154, LOC108991028, LOC108991624, LOC108991629, LOC108992541, LOC108992725, LOC108993461, LOC108996718, LOC108997603, LOC108999235, LOC109007973, LOC109009877, LOC109010542, LOC109013893, LOC109017064, LOC109017733, LOC109017760, LOC109017800, LOC109017788, LOC109019081, LOC109020409, LOC109020801 -> Mixed, incl. Reverse transcriptase/Diguanylate cyclase domain, and DDE transposase retroviral integrase sub-family
LOC108980575, LOC108980832, LOC108982256, LOC108983223, LOC108984338, LOC108984918, LOC108985272, LOC108987428, LOC108987694, LOC108987976, LOC108987985, LOC108991028, LOC108991624, LOC108991629, LOC108992725, LOC108993461, LOC108996718, LOC108997603, LOC108999235, LOC109007973, LOC109009877, LOC109010542, LOC109013893, LOC109017064, LOC109017733, LOC109017788, LOC109019081, LOC109020801 -> Mixed, incl. DDE transposase retroviral integrase sub-family, and Aspartyl protease
LOC108980575, LOC108980832, LOC108983223, LOC108984918, LOC108985272, LOC108987428, LOC108987694, LOC108987976, LOC108987985, LOC108991028, LOC108991624, LOC108991629, LOC108992725, LOC108993461, LOC108999235, LOC109007973, LOC109009877, LOC109013893, LOC109017064, LOC109017733, LOC109019081 -> Mixed, incl. DDE transposase retroviral integrase sub-family, and Reverse transcriptase, RNase H-like domain
LOC108980575, LOC108983223, LOC108984918, LOC108987428, LOC108987694, LOC108987976, LOC108987985, LOC108991624, LOC108991629, LOC108992725, LOC108993461, LOC108999235, LOC109007973, LOC109009877, LOC109013893, LOC109017733 -> Mixed, incl. Reverse transcriptase, RNase H-like domain, and DDE transposase retroviral integrase sub-family
LOC108983223, LOC108984918, LOC108987428, LOC108987976, LOC108991624, LOC108991629, LOC108992725, LOC108993461, LOC108999235, LOC109007973, LOC109013893 -> Mixed, incl. Reverse transcriptase, RNase H-like domain, and DDE transposase retroviral integrase sub-family
LOC108983223, LOC108984918, LOC108987428, LOC108992725, LOC108999235, LOC109013893 -> Mixed, incl. Reverse transcriptase, RNase H-like domain, and Integrase zinc-binding domain
LOC108987976, LOC108991624, LOC108991629, LOC108993461, LOC109007973 -> Reverse transcriptase/Diguanylate cyclase domain, and Integrase, catalytic core
LOC108988482, LOC108990154, LOC108992541, LOC109017760, LOC109017800, LOC109020409 -> Mixed, incl. Chromo domain, and Aspartyl protease
LOC108980548, LOC108983173, LOC108983565, LOC108990211, LOC108991242, LOC108995345, LOC108997522, LOC109014300, LOC109014867, LOC109019499, LOC109019595 -> Aspartyl protease, and DDE transposase retroviral integrase sub-family
LOC108983565, LOC108995345, LOC108997522, LOC109014867, LOC109019595 -> DDE transposase retroviral integrase sub-family, and Aspartyl protease
LOC108987937, LOC108998817, LOC109006262, LOC109012502, LOC109021933 -> RNA-binding protein ZFP36-like
LOC108979318, LOC108979325, LOC108979583, LOC108979827, LOC108981284, LOC108981489, LOC108981876, LOC108982221, LOC108983037, LOC108983648, LOC108985746, LOC108985779, LOC108985826, LOC108986011, LOC108986602, LOC108988958, LOC108989257, LOC108993668, LOC108993955, LOC108994732, LOC108995539, LOC108996188, LOC108998516, LOC109001217, LOC109002026, LOC109002192, LOC109002217, LOC109002361, LOC109002880, LOC109006518, LOC109008612, LOC109009720, LOC109009797, LOC109012001, LOC109012047, LOC109015701, LOC109019444, LOC109021035 -> Mixed, incl. Chromatin organization modifier domain, and Integrase zinc-binding domain
LOC108979318, LOC108979325, LOC108979583, LOC108979827, LOC108981284, LOC108981489, LOC108982221, LOC108983037, LOC108985746, LOC108985779, LOC108985826, LOC108986011, LOC108986602, LOC108988958, LOC108989257, LOC108993668, LOC108993955, LOC108994732, LOC108995539, LOC108996188, LOC108998516, LOC109001217, LOC109002026, LOC109002192, LOC109002217, LOC109002880, LOC109006518, LOC109009720, LOC109012001, LOC109015701, LOC109019444 -> Mostly uncharacterized, incl. Chromo domain, and Integrase zinc-binding domain
LOC108979318, LOC108979325, LOC108979583, LOC108979827, LOC108981284, LOC108981489, LOC108983037, LOC108985746, LOC108985779, LOC108985826, LOC108986011, LOC108986602, LOC108988958, LOC108989257, LOC108993955, LOC108994732, LOC108995539, LOC108996188, LOC109001217, LOC109002217, LOC109002880, LOC109006518, LOC109009720, LOC109012001, LOC109015701, LOC109019444 -> Mostly uncharacterized, incl. Chromo domain, and Integrase zinc-binding domain
